Glycine, serine, alanine, and threonine metabolism in Afifella marina DSM 2698
Subsystem of EMBL GEMs Afifella marina DSM 2698, a genome-scale metabolic model of Afifella marina DSM 2698. It holds 3 reactions and 4 genes.
The model file names no subsystems; reactions are grouped by the subsystem or pathway that their identifiers have in BiGG, VMH, KEGG or MetaCyc, so a group may be only a fragment of its pathway.

reaction | equation | compartment | EC | gene rule | PMID
HSDx | L-Homoserine + Nicotinamide adenine dinucleotide ⇌ L-Aspartate 4-semialdehyde + H+ + Nicotinamide adenine dinucleotide - reduced | cytosol | 1.1.1.3 | WP_092812336.1 | -
L-allo-Threonine Aldolase | L-Allo-threonine → Acetaldehyde + Glycine | cytosol | 4.1.2.5 | WP_092809895.1 or WP_092812411.1 or WP_092813234.1 | -
Threonine aldolase | L-Threonine → Acetaldehyde + Glycine | cytosol | 4.1.2.5 | WP_092809895.1 or WP_092812411.1 or WP_092813234.1 | -

Genes: WP_092812336.1, WP_092809895.1, WP_092812411.1, WP_092813234.1